Organism: Nonomuraea aridisoli. Proteins placed by automatic annotation (unreviewed entries).

Sub-pathway: CO(2) and NH(3) from urea (urease route)
Step 1 of 1: urease (EC 3.5.1.5). Genes: ureA (C1J01_46335, A0A2W2CU92), ureA (C1J01_39475, A0A2W2D824), ureC (C1J01_39485, A0A2W2E880), ureB (C1J01_39480, A0A2W2EFG0), C1J01_12630 (A0A2W2ERY9), ureC (C1J01_12625, A0A2W2FWS8)
  urea + 2 H2O + H(+) = hydrogencarbonate + 2 NH4(+) [RHEA:20557]

Pathway: urea degradation (nitrogen metabolism) in Nonomuraea aridisoli.
